# Protein homeostasis > ubiquitin-proteasome system > ubiquitin-fold protein conjugation > ubiquitin conjugation (ubiquitylation) > ubiquitin-ligase E3 activities > RING-domain E3 ligase activities > RING-H2-class ligase activities > BTL-subclass ligase

Organism: Citrus clementina
Source: MapMan bin assignment (PLAZA 5.0)

Genes assigned to this bin (9):
- LOC18034111 (E3 ubiquitin-protein ligase RDUF2)
- LOC18038992 (E3 ubiquitin-protein ligase Praja-2)
- LOC18039427 (E3 ubiquitin-protein ligase RDUF2)
- LOC18039791 (probable E3 ubiquitin-protein ligase RHC1A)
- LOC18041731 (E3 ubiquitin-protein ligase CIP8)
- LOC18043798 (probable E3 ubiquitin-protein ligase RHC2A)
- LOC18046238 (E3 ubiquitin-protein ligase SIRP1)
- LOC18047608 (E3 ubiquitin-protein ligase RING1)
- LOC18050484 (E3 ubiquitin-protein ligase SIRP1)

Identifier: 19.2.2.1.4.3.3.2
Parent bin: Protein homeostasis > ubiquitin-proteasome system > ubiquitin-fold protein conjugation > ubiquitin conjugation (ubiquitylation) > ubiquitin-ligase E3 activities > RING-domain E3 ligase activities > RING-H2-class ligase activities
